L-proline biosynthesis in Paraburkholderia megapolitana

Class: Amino-acid biosynthesis. Proteins placed by automatic annotation (unreviewed entries).

Sub-pathway: L-glutamate 5-semialdehyde from L-glutamate
Step 1 of 2: glutamate 5-kinase (EC 2.7.2.11). Genes: proB (SAMN05192543_10341, A0A1I3I2W6)
  L-glutamate + ATP = L-glutamyl 5-phosphate + ADP [RHEA:14877]
Step 2 of 2: glutamate-5-semialdehyde dehydrogenase (EC 1.2.1.41). Genes: proA (SAMN05192543_102338, A0A1I3G636)
  L-glutamate 5-semialdehyde + phosphate + NADP(+) = L-glutamyl 5-phosphate + NADPH + H(+) [RHEA:19541]

Sub-pathway: L-proline from L-glutamate 5-semialdehyde
Step 1 of 1: pyrroline-5-carboxylate reductase (EC 1.5.1.2). Genes: proC (SAMN05192543_102404, A0A1I3G9M4)
  L-proline + NAD(+) = (S)-1-pyrroline-5-carboxylate + NADH + 2 H(+) [RHEA:14105]
  L-proline + NADP(+) = (S)-1-pyrroline-5-carboxylate + NADPH + 2 H(+) [RHEA:14109]
